CDP-diacylglycerol biosynthesis II

Organism: Catharanthus roseus
Source: CroseusCyc enzyme list, placed on PMN pathways by enzyme name (computationally predicted pathway/genome database)

Reactions in order:
1. glycerone phosphate + NAD(P)H + H+ => sn-glycerol 3-phosphate + NAD(P)+ (EC 1.1.1.94; GLYC3PDEHYDROGBIOSYN-RXN)
   no enzyme is linked to this step in the database
2. an acyl-[acyl-carrier protein] + sn-glycerol 3-phosphate => a 2-lysophosphatidate + a soluble [acyl-carrier protein] (EC 2.3.1.15; RXN-10462)
   enzyme: acyl-acp:sn-glycerol-3-phosphate 1-O-acyltransferase, encoded by CRO_108678, CRO_137851, CRO_104964, CRO_116134, CRO_116135, CRO_116136, CRO_103765, CRO_103766, CRO_121566, CRO_128104, CRO_128105, CRO_113625, CRO_140222, CRO_131639
3. a 2-lysophosphatidate + an acyl-[acyl-carrier protein] => a phosphatidate + a soluble [acyl-carrier protein] (EC 2.3.1.51; 1-ACYLGLYCEROL-3-P-ACYLTRANSFER-RXN)
   no enzyme is linked to this step in the database
4. CTP + a phosphatidate + H+ => a CDP-diacylglycerol + diphosphate (EC 2.7.7.41; CDPDIGLYSYN-RXN)
   enzyme: CTP:phosphatidate cytidyltransferase, encoded by CRO_139433, CRO_123119, CRO_138449, CRO_110097

Genes (18): CRO_108678, CRO_137851, CRO_104964, CRO_116134, CRO_116135, CRO_116136, CRO_103765, CRO_103766, CRO_121566, CRO_128104, CRO_128105, CRO_113625, CRO_140222, CRO_131639, CRO_139433, CRO_123119, CRO_138449, CRO_110097

Identifier: PWY0-1319
Pathway class: CDP-diacylglycerol Biosynthesis
Part of: phosphatidylglycerol biosynthesis I (plastidic)
Linked pathways: glycerone phosphate -> glycolysis I (from glucose 6-phosphate); a CDP-diacylglycerol -> cardiolipin biosynthesis I -> phosphatidylserine and phosphatidylethanolamine biosynthesis I
Evidence in the reference record: experimental

Summary (from the reference record of this pathway):
This pathway occurs in the plastid. It supplies CDP-diacylglycerol for phosphatidylglycerol biosynthesis. Plastid envelop and thylakoid membranes are predominated by glycolipids. Phosphatidylglycerol is the the only phospholipid found in chloroplast thylakoids, and is critical for the structural and functional integrity of the thylakoid membranes. Note that this pathway is different from CDP-diacylglycerol biosynthesis I. For the two acyl transfer reactions, the acyl donors are acyl-ACP, not acyl-CoA. In this pathway, phosphatidylglycerol is assembled de novo from the newly synthesized fatty acids (acyl-ACPs) within the plastid. It is also referred as the prokaryotic pathway. In Arabidopsis, this pathway accounts for about 85% of phosphatidylglycerol in the plastid.
